Organism: Streptomyces wuyuanensis. Proteins placed by automatic annotation (unreviewed entries).

Member: pyridoxal 5'-phosphate synthase (glutamine hydrolyzing) (EC 4.3.3.6). Genes: pdxS (SAMN05444921_117136, A0A1G9Y4F9)
  aldehydo-D-ribose 5-phosphate + D-glyceraldehyde 3-phosphate + L-glutamine = pyridoxal 5'-phosphate + L-glutamate + phosphate + 3 H2O + H(+) [RHEA:31507]
Member: pyridoxal 5'-phosphate synthase (glutamine hydrolyzing) (EC 4.3.3.6); glutaminase (EC 3.5.1.2). Genes: pdxT (SAMN05444921_117135, A0A1G9Y2V4)
  aldehydo-D-ribose 5-phosphate + D-glyceraldehyde 3-phosphate + L-glutamine = pyridoxal 5'-phosphate + L-glutamate + phosphate + 3 H2O + H(+) [RHEA:31507]
  L-glutamine + H2O = L-glutamate + NH4(+) [RHEA:15889]

Pathway: pyridoxal 5'-phosphate biosynthesis (cofactor biosynthesis) in Streptomyces wuyuanensis.
